MapMan bin: Protein modification > glycosylation
Species: Beta vulgaris subsp. vulgaris
Database: MapMan bin assignment (MapMan store resource 534)
Identifier: 18.1
Parent bin: Protein modification
Child terms with annotated genes: Protein modification > glycosylation > N-linked glycosylation (57); Protein modification > glycosylation > O-linked glycosylation (15); Protein modification > glycosylation > C-linked glycosylation (2)

Protein modification > glycosylation > N-linked glycosylation (57):
bv1_001180_ptoj bv1_014210_ozes bv1_017260_frxk bv1_017490_peju bv1_017550_eitc bv2_023540_zsgh bv2_024670_tofd bv2_025740_uusf bv2_026090_ysyf bv2_026740_ndyw bv2_027550_rfuu bv2_028320_mmxh bv2_037090_kkwp bv2_037750_dxkc bv2_038230_uakr bv2_045850_zhrq bv3_062200_tsph bv3_063130_mqkm bv4_074520_efst bv4_078610_pzrg bv4_085190_omnk bv4_085810_guff bv4_089760_jesx bv4_089770_ekad bv4_097180_ioau
bv5_102540_koru bv5_102550_jwey bv5_106930_ymyk bv5_109010_kqwg bv6_137840_fria bv6_151020_scty bv6_153790_tydx bv7_164500_ktip bv7_170590_mqop bv7_172260_kauc bv7_174710_cewn bv7_177650_uhzs bv7_178950_symq bv8_186740_eezq bv8_186750_ihyw bv8_188740_oiuk bv8_191210_tepy bv8_197180_gioq bv8_200140_nwdg bv9_203860_ewyw bv9_205450_nqku bv9_206370_oxdd bv9_215610_ssjw bv9_217680_syyg bv9_217810_ezfd
bv9_218810_wdwr bv_005720_neoc bv_008740_tmsg bv_010730_pnqp bv_011620_efmr bv_022100_xndz bv_038610_nzci

Protein modification > glycosylation > O-linked glycosylation (15):
- bv2_030750_hhra
- bv2_030960_kagn
- bv2_038000_yirr
- bv2_041690_josd
- bv3_052660_djiu
- bv3_065310_ngym
- bv4_073690_gzoz
- bv4_073700_zcfz
- bv4_077080_cyco
- bv4_089290_ntut
- bv5_099480_gnes
- bv5_115720_cxkf
- bv6_154980_srnw
- bv7_158980_yopt
- bv8_187880_ztwo

Protein modification > glycosylation > C-linked glycosylation (2):
- bv2_040010_irei
- bv2_036820_jhha
